Organism: Coffea canephora
Source: MapMan bin assignment (PLAZA 5.0)

Genes assigned to this bin (4):
Cc01_g17330, Cc05_g10130, Cc06_g08570, Cc08_g00840

MapMan bin: Solute transport > carrier-mediated transport > DMT superfamily > NST-TPT group > nucleotide sugar transporter (UAfT)
Identifier: 24.2.1.1.10
Parent bin: Solute transport > carrier-mediated transport > DMT superfamily > NST-TPT group
